# Glycolysis / Gluconeogenesis - Photobacterium sp. CCB-ST2H9
KEGG pathway phot00010
Organism: Photobacterium sp. CCB-ST2H9 (Prokaryotes > Bacteria > other Gammaproteobacteria > Photobacterium)
The steps and any description are KEGG's general ones. This genome's genes are matched to them by orthology.
Only part of this genome's gene assignments is listed here.
Class: Metabolism > Carbohydrate metabolism

Gluconeogenesis, oxaloacetate => fructose-6P (module M00003, complete in this genome)
1. Oxaloacetate => Phosphoenolpyruvate. ATP + Oxaloacetate <=> ADP + Phosphoenolpyruvate + CO2 (R00341, EC 4.1.1.49). Catalysed by phosphoenolpyruvate carboxykinase (ATP): pckA (L4174_015845).
2. Phosphoenolpyruvate <=> 2-Phospho-D-glycerate. 2-Phospho-D-glycerate <=> Phosphoenolpyruvate + H2O (R00658, EC 4.2.1.11). Catalysed by enolase 1/2/3: eno (L4174_002695).
3. 2-Phospho-D-glycerate <=> 3-Phospho-D-glycerate (R01518, EC 5.4.2.12). Catalysed by 2,3-bisphosphoglycerate-independent phosphoglycerate mutase: gpmM (L4174_001015).
4. 3-Phospho-D-glycerate <=> 3-Phospho-D-glyceroyl phosphate. Reaction R01512.
5. 3-Phospho-D-glyceroyl phosphate <=> D-Glyceraldehyde 3-phosphate. Reaction R01061 or R01063.
6. D-Glyceraldehyde 3-phosphate <=> Glycerone phosphate (R01015, EC 5.3.1.1). Catalysed by triosephosphate isomerase (TIM): tpiA (L4174_001065).
7. Glycerone phosphate + D-Glyceraldehyde 3-phosphate <=> D-Fructose 1,6-bisphosphate. D-Fructose 1,6-bisphosphate <=> Glycerone phosphate + D-Glyceraldehyde 3-phosphate (R01068, EC 4.1.2.13). Catalysed by fructose-bisphosphate aldolase, class II: fbaA (L4174_002510).
8. D-Fructose 1,6-bisphosphate => D-Fructose 6-phosphate. D-Fructose 1,6-bisphosphate + H2O <=> D-Fructose 6-phosphate + Orthophosphate (R00762, EC 3.1.3.11). Catalysed by fructose-1,6-bisphosphatase II: glpX (L4174_001090); fructose-1,6-bisphosphatase I: fbp (L4174_014400).

Glycolysis (Embden-Meyerhof pathway), glucose => pyruvate (module M00001, partly present)
1. alpha-D-Glucose => alpha-D-Glucose 6-phosphate. Reaction R01786 or R02189 or R09085.
2. alpha-D-Glucose 6-phosphate <=> D-Fructose 6-phosphate (R13199, EC 5.3.1.9). Catalysed by glucose-6-phosphate isomerase: pgi (L4174_015000).
3. D-Fructose 6-phosphate => D-Fructose 1,6-bisphosphate. ATP + D-Fructose 6-phosphate <=> ADP + D-Fructose 1,6-bisphosphate (R00756, EC 2.7.1.11). Catalysed by 6-phosphofructokinase 1: pfkA (L4174_001060).
4. D-Fructose 1,6-bisphosphate <=> Glycerone phosphate + D-Glyceraldehyde 3-phosphate. Reaction R01068 (fbaA), as in step 7 of module M00003.
5. Glycerone phosphate <=> D-Glyceraldehyde 3-phosphate. Reaction R01015 (tpiA), as in step 6 of module M00003.
6. D-Glyceraldehyde 3-phosphate <=> 3-Phospho-D-glyceroyl phosphate. Reaction R01061 or R01063.
7. 3-Phospho-D-glyceroyl phosphate <=> 3-Phospho-D-glycerate. Reaction R01512.
8. 3-Phospho-D-glycerate <=> 2-Phospho-D-glycerate. Reaction R01518 (gpmM), as in step 3 of module M00003.
9. 2-Phospho-D-glycerate <=> Phosphoenolpyruvate. Reaction R00658 (eno), as in step 2 of module M00003.
10. Phosphoenolpyruvate => Pyruvate. ATP + Pyruvate <=> ADP + Phosphoenolpyruvate (R00200, EC 2.7.1.40). Catalysed by pyruvate kinase: pyk (L4174_010385), pykF (L4174_014155).

Further reactions
Pyruvate + Thiamin diphosphate => 2-(alpha-Hydroxyethyl)thiamine diphosphate. Pyruvate + Thiamin diphosphate <=> 2-(alpha-Hydroxyethyl)thiamine diphosphate + CO2 (R00014, EC 1.2.4.1). Catalysed by pyruvate dehydrogenase E1 component subunit alpha: pdhA (L4174_007720); pyruvate dehydrogenase E1 component subunit beta: L4174_007715; pyruvate dehydrogenase E1 component: aceE (L4174_002130).
2-(alpha-Hydroxyethyl)thiamine diphosphate + Enzyme N6-(lipoyl)lysine <=> [Dihydrolipoyllysine-residue acetyltransferase] S-acetyldihydrolipoyllysine + Thiamin diphosphate (R03270, EC 1.2.4.1). Catalysed by pyruvate dehydrogenase E1 component subunit alpha: pdhA; pyruvate dehydrogenase E1 component subunit beta: L4174_007715; pyruvate dehydrogenase E1 component: aceE.
Enzyme N6-(dihydrolipoyl)lysine <=> Enzyme N6-(lipoyl)lysine. Enzyme N6-(dihydrolipoyl)lysine + NAD+ <=> Enzyme N6-(lipoyl)lysine + NADH + H+ (R07618, EC 1.8.1.4). Catalysed by dihydrolipoyl dehydrogenase: lpdA (L4174_002140).
alpha-D-Glucose 6-phosphate <=> beta-D-Glucose 6-phosphate (R02739, EC 5.3.1.9). Catalysed by glucose-6-phosphate isomerase: pgi.
alpha-D-Glucose 6-phosphate <=> beta-D-Fructose 6-phosphate (R02740, EC 5.3.1.9). Catalysed by glucose-6-phosphate isomerase: pgi.
Acetate => Acetyl-CoA. ATP + Acetate + CoA <=> AMP + Diphosphate + Acetyl-CoA (R00235, EC 6.2.1.1). Catalysed by acetyl-CoA synthetase: acsA (L4174_007725), acs (L4174_015390).
Acetaldehyde <=> Acetate. Acetaldehyde + NADP+ + H2O <=> Acetate + NADPH + H+ (R00711, EC 1.2.1.-). Catalysed by aldehyde dehydrogenase: L4174_010050.
Ethanol <=> Acetaldehyde. Ethanol + NAD+ <=> Acetaldehyde + NADH + H+ (R00754, EC 1.1.1.1). Catalysed by S-(hydroxymethyl)glutathione dehydrogenase / alcohol dehydrogenase: L4174_012415; acetaldehyde dehydrogenase / alcohol dehydrogenase: adhE (L4174_010940); alcohol dehydrogenase, propanol-preferring: adhP (L4174_006110).
D-Glucose 1-phosphate <=> alpha-D-Glucose 6-phosphate (R00959, EC 5.4.2.2). Catalysed by phosphoglucomutase: pgm (L4174_005275).
D-Glucose => alpha-D-Glucose 6-phosphate. Protein N(pi)-phospho-L-histidine + D-Glucose <=> Protein histidine + alpha-D-Glucose 6-phosphate (R02738, EC 2.7.1.199). Catalysed by sugar PTS system EIIA component: crr (L4174_004160); glucose PTS system EIICB or EIICBA component: ptsG (L4174_011205), ptsG (L4174_020300).
Salicin => Salicin 6-phosphate. Protein N(pi)-phospho-L-histidine + Salicin <=> Protein histidine + Salicin 6-phosphate (R04394, EC 2.7.1.-). Catalysed by sugar PTS system EIIA component: crr.
Salicin 6-phosphate => beta-D-Glucose 6-phosphate. Salicin 6-phosphate + H2O <=> Salicyl alcohol + beta-D-Glucose 6-phosphate (R05134, EC 3.2.1.86). Catalysed by 6-phospho-beta-glucosidase: ascB (L4174_019955).
Arbutin => Arbutin 6-phosphate. Protein N(pi)-phospho-L-histidine + Arbutin <=> Protein histidine + Arbutin 6-phosphate (R05132, EC 2.7.1.-). Catalysed by sugar PTS system EIIA component: crr.
Arbutin 6-phosphate => beta-D-Glucose 6-phosphate. Arbutin 6-phosphate + H2O <=> Hydroquinone + beta-D-Glucose 6-phosphate (R05133, EC 3.2.1.86). Catalysed by 6-phospho-beta-glucosidase: ascB.

Modules complete in this genome
Glycolysis, core module involving three-carbon compounds (M00002)
Gluconeogenesis, oxaloacetate => fructose-6P (M00003)
